N-acetylneuraminate degradation in Crassostrea virginica

Class: Amino-sugar metabolism. Proteins placed by automatic annotation (unreviewed entries).

Member: N-acylglucosamine 2-epimerase (EC 5.1.3.8). Genes: LOC111107413 (A0A8B8B554)
  an N-acyl-D-glucosamine = an N-acyl-D-mannosamine [RHEA:19033]
